Pyrroloquinoline quinone biosynthesis in Marinobacterium stanieri

Class: Cofactor biosynthesis. Proteins placed by automatic annotation (unreviewed entries).

Member: pyrroloquinoline-quinone synthase (EC 1.3.3.11). Genes: pqqC (SAMN05421647_1023, A0A1N6PSI8), pqqC (SAMN05421647_106269, A0A1N6U8G4)
  6-(2-amino-2-carboxyethyl)-7,8-dioxo-1,2,3,4,7,8-hexahydroquinoline-2,4-dicarboxylate + 3 O2 = pyrroloquinoline quinone + 2 H2O2 + 2 H2O + H(+) [RHEA:10692]
Other members. Genes: pqqD (SAMN05421647_1022, A0A1N6PSF7), pqqB (SAMN05421647_1024, A0A1N6PSK2), pqqB (SAMN05421647_106268, A0A1N6U8E9), pqqD (SAMN05421647_106270, A0A1N6U8K8)
